Ribosome 50S subunit in Methylomusa anaerophila MMFC1

Genome GCF_003966895.1 (Negativicutes); 31 of 33 orthologous groups present.

- RplA, Ribosomal protein L1 (COG0081): MAMMFC1_RS09995 (WP_126308376.1, 234 aa)
- RplB, Ribosomal protein L2 (COG0090): MAMMFC1_RS10065 (WP_126308387.1, 275 aa)
- RplC, Ribosomal protein L3 (COG0087): MAMMFC1_RS10050 (WP_126308384.1, 213 aa)
- RplD, Ribosomal protein L4 (COG0088): MAMMFC1_RS10055 (WP_126308385.1, 208 aa)
- RplE, Ribosomal protein L5 (COG0094): MAMMFC1_RS10110 (WP_126308396.1, 180 aa)
- RplF, Ribosomal protein L6P/L9E (COG0097): MAMMFC1_RS10125 (WP_126308399.1, 183 aa)
- RplI, Ribosomal protein L9 (COG0359): MAMMFC1_RS06290 (WP_126307443.1, 149 aa)
- RplJ, Ribosomal protein L10 (COG0244): MAMMFC1_RS10000 (WP_126308377.1, 176 aa)
- RplK, Ribosomal protein L11 (COG0080): MAMMFC1_RS09990 (WP_126308375.1, 141 aa)
- RplL, Ribosomal protein L7/L12 (COG0222): MAMMFC1_RS10005 (WP_126308378.1, 125 aa)
- RplM, Ribosomal protein L13 (COG0102): MAMMFC1_RS10290 (WP_126308431.1, 145 aa)
- RplN, Ribosomal protein L14 (COG0093): MAMMFC1_RS10100 (WP_126308394.1, 122 aa)
- RplO, Ribosomal protein L15 (COG0200): MAMMFC1_RS10145 (WP_126308403.1, 146 aa)
- RplP, Ribosomal protein L16/L10AE (COG0197): MAMMFC1_RS10085 (WP_126308391.1, 159 aa)
- RplQ, Ribosomal protein L17 (COG0203): MAMMFC1_RS10200 (WP_126308414.1, 112 aa)
- RplR, Ribosomal protein L18 (COG0256): MAMMFC1_RS10130 (WP_126308400.1, 122 aa)
- RplS, Ribosomal protein L19 (COG0335): MAMMFC1_RS19340 (WP_126310070.1, 113 aa)
- RplT, Ribosomal protein L20 (COG0292): MAMMFC1_RS17475 (WP_126309745.1, 118 aa)
- RplU, Ribosomal protein L21 (COG0261): MAMMFC1_RS01880 (WP_126305980.1, 103 aa)
- RplV, Ribosomal protein L22 (COG0091): MAMMFC1_RS10075 (WP_126308389.1, 110 aa)
- RplW, Ribosomal protein L23 (COG0089): MAMMFC1_RS10060 (WP_126308386.1, 95 aa)
- RplX, Ribosomal protein L24 (COG0198): MAMMFC1_RS10105 (WP_126308395.1, 112 aa)
- RpmA, Ribosomal protein L27 (COG0211): MAMMFC1_RS01870 (WP_126305976.1, 103 aa)
- RpmB, Ribosomal protein L28 (COG0227): MAMMFC1_RS18515 (WP_126309928.1, 63 aa)
- RpmC, Ribosomal protein L29 (COG0255): MAMMFC1_RS10090 (WP_126308392.1, 65 aa)
- RpmD, Ribosomal protein L30/L7E (COG1841): MAMMFC1_RS10140 (WP_126308402.1, 59 aa)
- RpmE, Ribosomal protein L31 (COG0254): MAMMFC1_RS10710 (WP_126308506.1, 65 aa)
- RpmF, Ribosomal protein L32 (COG0333): MAMMFC1_RS19450 (WP_126310090.1, 58 aa)
- RpmG, Ribosomal protein L33 (COG0267): MAMMFC1_RS09970 (WP_126308373.1, 49 aa)
- RpmH, Ribosomal protein L34 (COG0230): MAMMFC1_RS06040 (WP_126307361.1, 44 aa)
- RpmJ, Ribosomal protein L36 (COG0257): MAMMFC1_RS10175 (WP_126308409.1, 37 aa)
Not found in this genome: RplY (COG1825), RpmI (COG0291)
